Guanine degradation in Marinomonas mediterranea MMB-1

Class: Purine metabolism. Proteins placed by automatic annotation (unreviewed entries).

Sub-pathway: xanthine from guanine
Step 1 of 1: guanine deaminase (EC 3.5.4.3). Genes: Marme_2875 (F2JZY5)
  guanine + H2O + H(+) = xanthine + NH4(+) [RHEA:14665]
